Organism: Pseudonocardia bannensis. Proteins placed by automatic annotation (unreviewed entries).

Sub-pathway: XMP from IMP
Step 1 of 1: IMP dehydrogenase (EC 1.1.1.205). Genes: guaB (HF519_20305, A0A848DMB9)
  IMP + NAD(+) + H2O = XMP + NADH + H(+) [RHEA:11708]

Pathway: XMP biosynthesis via de novo pathway (purine metabolism) in Pseudonocardia bannensis.
